Carnitine biosynthesis in Myiagra hebetior

Class: Amine and polyamine biosynthesis. Proteins placed by automatic annotation (unreviewed entries).

Member: trimethyllysine dioxygenase (EC 1.14.11.8). Genes: Tmlhe (MYIHEB_R08526, A0A7K9II94)
  N(6),N(6),N(6)-trimethyl-L-lysine + 2-oxoglutarate + O2 = (3S)-3-hydroxy-N(6),N(6),N(6)-trimethyl-L-lysine + succinate + CO2 [RHEA:14181]
